AGORA2 Klebsiella michiganensis M1: Tryptophan metabolism
Organism: Klebsiella michiganensis M1
10 reactions and 13 genes.
Reactions are grouped by the subsystem they have in other AGORA2 strains.

reaction | equation | compartment | EC | gene rule | PMID
Acetyl Coenzyme A C-Acetyltransferase | 2 Acetyl-CoA ⇌ Acetoacetyl-CoA + CoA | cytoplasm | 2.3.1.9 | Klebsiella_michiganensis_M1__.RAST.CDS.5089 or Klebsiella_michiganensis_M1__.RAST.CDS.102 or Klebsiella_michiganensis_M1__.RAST.CDS.5088 or Klebsiella_michiganensis_M1__.RAST.CDS.55 or Klebsiella_michiganensis_M1__.RAST.CDS.1310 or Klebsiella_michiganensis_M1__.RAST.CDS.3627 or Klebsiella_michiganensis_M1__.RAST.CDS.1310 or Klebsiella_michiganensis_M1__.RAST.CDS.55 or Klebsiella_michiganensis_M1__.RAST.CDS.5089 or Klebsiella_michiganensis_M1__.RAST.CDS.4106 or Klebsiella_michiganensis_M1__.RAST.CDS.102 or Klebsiella_michiganensis_M1__.RAST.CDS.5088 | -
anthranilate synthase | chorismate + L-glutamine → anthranilate + L-glutamate + H+ + Pyruvate | cytoplasm | 4.1.3.27 | Klebsiella_michiganensis_M1__.RAST.CDS.3383 and Klebsiella_michiganensis_M1__.RAST.CDS.3382 | -
anthranilate phosphoribosyltransferase | anthranilate + 5-Phospho-alpha-D-ribose 1-diphosphate → Diphosphate + N-(5-Phospho-D-ribosyl)anthranilate | cytoplasm | 2.4.2.18 | Klebsiella_michiganensis_M1__.RAST.CDS.3382 | -
phosphoribosylanthranilate isomerase | N-(5-Phospho-D-ribosyl)anthranilate ⇌ 1-(2-Carboxyphenylamino)-1-deoxy-D-ribulose 5-phosphate | cytoplasm | 5.3.1.24 | Klebsiella_michiganensis_M1__.RAST.CDS.3381 | -
indole-3-glycerol-phosphate synthase | 1-(2-Carboxyphenylamino)-1-deoxy-D-ribulose 5-phosphate + H+ → C-(3-Indolyl)-glycerol 3-phosphate + CO2 + H2O | cytoplasm | 4.1.1.48 | Klebsiella_michiganensis_M1__.RAST.CDS.3381 | -
tryptophan synthase (indoleglycerol phosphate) | C-(3-Indolyl)-glycerol 3-phosphate + L-serine → Glyceraldehyde 3-phosphate + H2O + L-tryptophan | cytoplasm | 4.2.1.20 | Klebsiella_michiganensis_M1__.RAST.CDS.3380 and Klebsiella_michiganensis_M1__.RAST.CDS.3379 | -
(1S,2R)-1-C-(indol-3-yl)glycerol 3-phosphate | C-(3-Indolyl)-glycerol 3-phosphate ⇌ Glyceraldehyde 3-phosphate + Indole | cytoplasm | 4.2.1.20 | Klebsiella_michiganensis_M1__.RAST.CDS.3379 and Klebsiella_michiganensis_M1__.RAST.CDS.3380 | -
tryptophan synthase (indole) | Indole + L-serine → H2O + L-tryptophan | cytoplasm | 4.2.1.122, 4.2.1.20 | Klebsiella_michiganensis_M1__.RAST.CDS.3380 and Klebsiella_michiganensis_M1__.RAST.CDS.3379 | -
Tryptophanase (L-tryptophan) irreversible | H2O + L-tryptophan → Indole + Ammonium + Pyruvate | cytoplasm | - | Klebsiella_michiganensis_M1__.RAST.CDS.1709 | -
anthranilate synthase 2 | chorismate + Ammonium → anthranilate + H2O + H+ + Pyruvate | cytoplasm | 4.1.3.27 | Klebsiella_michiganensis_M1__.RAST.CDS.3383 and Klebsiella_michiganensis_M1__.RAST.CDS.3382 | -

Genes: Klebsiella_michiganensis_M1__.RAST.CDS.5089, Klebsiella_michiganensis_M1__.RAST.CDS.102, Klebsiella_michiganensis_M1__.RAST.CDS.5088, Klebsiella_michiganensis_M1__.RAST.CDS.55, Klebsiella_michiganensis_M1__.RAST.CDS.1310, Klebsiella_michiganensis_M1__.RAST.CDS.3627, Klebsiella_michiganensis_M1__.RAST.CDS.4106, Klebsiella_michiganensis_M1__.RAST.CDS.3382, Klebsiella_michiganensis_M1__.RAST.CDS.3383, Klebsiella_michiganensis_M1__.RAST.CDS.3381, Klebsiella_michiganensis_M1__.RAST.CDS.1709, Klebsiella_michiganensis_M1__.RAST.CDS.3380, Klebsiella_michiganensis_M1__.RAST.CDS.3379